Glycerophospholipid metabolism in Actinomyces respiraculi

Class: Membrane lipid metabolism. Proteins placed by automatic annotation (unreviewed entries).

Member: glycerol-3-phosphate dehydrogenase [NAD(P)(+)] (EC 1.1.1.94); glycerol-3-phosphate dehydrogenase (NAD(+)) (EC 1.1.1.8). Genes: gpsA (ID810_08015, A0A7T0PWN1)
  sn-glycerol 3-phosphate + NAD(+) = dihydroxyacetone phosphate + NADH + H(+) [RHEA:11092]
  sn-glycerol 3-phosphate + NADP(+) = dihydroxyacetone phosphate + NADPH + H(+) [RHEA:11096]
